Coenzyme metabolism > tetrapyrrol biosynthesis > protoporphyrin IX formation > coproporphyrinogen III oxidase activities > oxygen-independent coproporphyrinogen III oxidase (HemN)
Selaginella moellendorffii, MapMan bin assignment (PLAZA 5.0)

Identifier: 7.12.4.2.2
Parent bin: Coenzyme metabolism > tetrapyrrol biosynthesis > protoporphyrin IX formation > coproporphyrinogen III oxidase activities

Genes assigned to this bin (1):
- SMO364G0036
